A KEGG organism pathway
Organism: Antechinus flavipes (yellow-footed antechinus) (Eukaryotes > Animals > Mammals > other Metatheria)
The steps and any description are KEGG's general ones. This genome's genes are matched to them by orthology.

Interactions and regulation (reference wiring, genes placed by orthology)
- Key: -> activation, -| inhibition, => induced expression, =| repressed expression, --- binding, -+- dissociation, ..> indirect effect, -/- lost interaction, ... state change.
- SST -> SSTR1 group (SSTR1, SSTR2, SSTR3, SSTR5)
- SSTR1 group -> GNAI1/GNAI2/GNAI3
- GNAI1/GNAI2/GNAI3 -| ADCY1 group (ADCY1, ADCY2, ADCY3, ADCY4, ADCY5, ADCY6, ADCY7, ADCY8, ADCY9, ADCY10)
- ADCY1 group -> 3',5'-Cyclic AMP
- 3',5'-Cyclic AMP -> PRKACA group (PRKACA, PRKACB, 127543087 [PKA], 127548938 [PKA])
- PRKACA group -> CREB1 group (CREB1, ATF2, ATF4, CREB3L2, CREB3L1, CREB3, CREB3L3, CREB3L4, CREB5, ATF6B) (phosphorylation)
- PRKACA group -> CACNA1S group (CACNA1S, CACNA1C, CACNA1D, CACNA1F) (indirect effect)
- CREB1 group => POU1F1; FOS
- FOS => 127561367 [GH]
- POU1F1 => 127561367 [GH]
- GHRL -> GHSR
- GHSR -> GNA11/127541331 [GNAQ]
- GHSR --- MRAP2
- GNA11/127541331 [GNAQ] -> PLCB3 group (PLCB3, PLCB4, PLCB1, PLCB2)
- PLCB3 group -> Diacylglycerol; D-myo-Inositol 1,4,5-trisphosphate
- Diacylglycerol -> PRKCA/PRKCB/PRKCG
- D-myo-Inositol 1,4,5-trisphosphate -> ITPR1/ITPR2/ITPR3
- GNAS -> ADCY1 group
- Calcium cation -> PRKCA/PRKCB/PRKCG
- PRKCA/PRKCB/PRKCG -> CACNA1S group
- 127561367 [GH] -> GHR
- GHR -> JAK2
- JAK2 -> PLCG1/PLCG2; SHC1 group (SHC1, SHC2, SHC3, SHC4); STAT1 group (STAT1, STAT3, 127560121 [STAT5A], 127560124 [STAT5B]); IRS1/IRS4/IRS2; PTK2
- PLCG1/PLCG2 -> Diacylglycerol; D-myo-Inositol 1,4,5-trisphosphate
- SHC1 group -> GRB2
- GRB2 -> SOS1/SOS2
- SOS1/SOS2 -> HRAS group (HRAS, KRAS, NRAS, 127537819 [KRAS], 127537860 [KRAS], 127538037 [KRAS], 127538119 [KRAS], 127538128 [KRAS], 127538787 [KRAS], 127538953 [KRAS], 127539191 [KRAS], 127539349 [KRAS], 127539435 [KRAS], 127539441 [KRAS], 127541495 [KRAS], 127564364 [KRAS], 127564665 [KRAS], 127564858 [KRAS], 127564890 [KRAS], 127564892 [KRAS], 127538788 [NRAS], 127538790 [NRAS], 127538791 [NRAS], 127538792 [NRAS], 127538794 [NRAS], 127541494 [NRAS])
- HRAS group -> RAF1
- RAF1 -> MAP2K1/MAP2K2 (phosphorylation)
- MAP2K1/MAP2K2 -> MAPK1/MAPK3 (phosphorylation)
- MAPK1/MAPK3 => IGF1; JUNB; SOCS1/SOCS2/SOCS3; IGFALS; FOS; IGFBP3
- IRS1/IRS4/IRS2 -> PIK3R2 group (PIK3R2, PIK3R1, PIK3R3, PIK3CA, PIK3CB, PIK3CD)
- PIK3R2 group -> AKT1/AKT2/AKT3
- AKT1/AKT2/AKT3 -| GSK3B
- AKT1/AKT2/AKT3 -> MTOR (indirect effect)
- MTOR => IGF1; JUNB; SOCS1/SOCS2/SOCS3; IGFALS; FOS; IGFBP3
- GSK3B =| IGF1; JUNB; SOCS1/SOCS2/SOCS3; IGFALS; FOS; IGFBP3
- STAT1 group => IGF1; JUNB; SOCS1/SOCS2/SOCS3; IGFALS; FOS; IGFBP3
- PTK2 -> BCAR1; CRKL/CRK
- CRKL/CRK -> MAP3K1
- MAP3K1 -> MAP2K3/MAP2K4/MAP2K6 (phosphorylation)
- MAP2K3/MAP2K4/MAP2K6 -> MAPK10/MAPK9/MAPK8; MAPK11 group (MAPK11, MAPK12, MAPK13, MAPK14) (phosphorylation)
- BCAR1 -> MAP3K1

Genes
- PIK3CA (127552891): phosphatidylinositol 4,5-bisphosphate 3-kinase catalytic subunit alpha isoform isoform X1 [K00922; EC 2.7.1.153]
- PIK3CB (127554245): phosphatidylinositol 4,5-bisphosphate 3-kinase catalytic subunit beta isoform [K00922; EC 2.7.1.153]
- PIK3CD (127555896): phosphatidylinositol 4,5-bisphosphate 3-kinase catalytic subunit delta isoform [K00922; EC 2.7.1.153]
- PLCG1 (127550395): 1-phosphatidylinositol 4,5-bisphosphate phosphodiesterase gamma-1 isoform X1 [K01116; EC 3.1.4.11]
- PIK3R2 (127545225): phosphatidylinositol 3-kinase regulatory subunit beta [K02649]
- PIK3R1 (127558297): phosphatidylinositol 3-kinase regulatory subunit alpha isoform X1 [K02649]
- PIK3R3 (127563398): phosphatidylinositol 3-kinase regulatory subunit gamma isoform X1 [K02649]
- PRKCA (127560569): protein kinase C alpha type [K02677; EC 2.7.11.13]
- HRAS (127540068): GTPase HRas [K02833]
- GSK3B (127554112): glycogen synthase kinase-3 beta isoform X1 [K03083; EC 2.7.11.26]
- SOS1 (127547998): son of sevenless [K03099]
- SOS2 (127549759): son of sevenless [K03099]
- SSTR1 (127549768): somatostatin receptor 1 [K04217]
- SSTR2 (127560528): somatostatin receptor 2 [K04218]
- SSTR3 (127538175): somatostatin receptor 3 [K04219]
- SSTR5 (127543360): somatostatin receptor 5 [K04221]
- GHSR (127557732): growth hormone secretagogue receptor [K04284]
- 127543087: cAMP-dependent protein kinase catalytic subunit alpha [K04345; EC 2.7.11.11]
- PRKACA (127544835): cAMP-dependent protein kinase catalytic subunit alpha [K04345; EC 2.7.11.11]
- 127548938: cAMP-dependent protein kinase catalytic subunit alpha-like [K04345; EC 2.7.11.11]
- PRKACB (127563015): cAMP-dependent protein kinase catalytic subunit beta isoform X1 [K04345; EC 2.7.11.11]
- GRB2 (127560474): growth factor receptor-bound protein 2 [K04364]
- RAF1 (127552087): RAF proto-oncogene serine/threonine-protein kinase isoform X1 [K04366; EC 2.7.11.1]
- MAP2K1 (127551242): dual specificity mitogen-activated protein kinase kinase 1 [K04368; EC 2.7.12.2]
- MAP2K2 (127544950): dual specificity mitogen-activated protein kinase kinase 2 [K04369; EC 2.7.12.2]
- MAPK1 (127545795): mitogen-activated protein kinase 1 isoform X1 [K04371; EC 2.7.11.24]
- MAPK3 (127556083): mitogen-activated protein kinase 3 [K04371; EC 2.7.11.24]
- ATF4 (127538329): LOW QUALITY PROTEIN: cyclic AMP-dependent transcription factor ATF-4 [K04374]
- FOS (127549484): protein c-Fos [K04379]
- MAP3K1 (127557574): mitogen-activated protein kinase kinase kinase 1 [K04416; EC 2.7.11.25]
- MAP2K4 (127560734): dual specificity mitogen-activated protein kinase kinase 4 isoform X1 [K04430; EC 2.7.12.2]
- MAP2K3 (127563289): dual specificity mitogen-activated protein kinase kinase 3 isoform X1 [K04432; EC 2.7.12.2]
- MAP2K6 (127560548): dual specificity mitogen-activated protein kinase kinase 6 [K04433; EC 2.7.12.2]
- CRKL (127545779): crk-like protein [K04438]
- CRK (127558845): adapter molecule crk isoform X1 [K04438]
- MAPK10 (127542137): mitogen-activated protein kinase 10 isoform X1 [K04440; EC 2.7.11.24]
- MAPK9 (127550306): mitogen-activated protein kinase 9 isoform X1 [K04440; EC 2.7.11.24]
- MAPK8 (127551815): mitogen-activated protein kinase 8 isoform X1 [K04440; EC 2.7.11.24]
- MAPK11 (127538834): mitogen-activated protein kinase 11 [K04441; EC 2.7.11.24]
- MAPK12 (127538838): mitogen-activated protein kinase 12 [K04441; EC 2.7.11.24]
- MAPK13 (127561225): mitogen-activated protein kinase 13 [K04441; EC 2.7.11.24]
- MAPK14 (127561226): mitogen-activated protein kinase 14 isoform X1 [K04441; EC 2.7.11.24]
- JAK2 (127555440): tyrosine-protein kinase JAK2 isoform X1 [K04447; EC 2.7.10.2]
- ATF2 (127554549): cyclic AMP-dependent transcription factor ATF-2 [K04450]
- AKT1 (127549861): RAC-alpha serine/threonine-protein kinase [K04456; EC 2.7.11.1]
- AKT2 (127556193): RAC-beta serine/threonine-protein kinase [K04456; EC 2.7.11.1]
- AKT3 (127559596): RAC-gamma serine/threonine-protein kinase isoform X1 [K04456; EC 2.7.11.1]
- EP300 (127538400): histone acetyltransferase p300 isoform X1 [K04498; EC 2.3.1.48]
- CREBBP (127542170): CREB-binding protein [K04498; EC 2.3.1.48]
- GNAI1 (127538251): guanine nucleotide-binding protein G(i) subunit alpha [K04630]
- GNAI2 (127554531): guanine nucleotide-binding protein G(i) subunit alpha [K04630]
- GNAI3 (127559382): guanine nucleotide-binding protein G(i) subunit alpha [K04630]
- GNAS (127548965): guanine nucleotide-binding protein G(s) subunit alpha [K04632]
- 127541331: guanine nucleotide-binding protein G(q) subunit alpha [K04634]
- GNA11 (127545247): guanine nucleotide-binding protein subunit alpha-11 [K04635]
- STAT3 (127560120): signal transducer and activator of transcription 3 isoform X1 [K04692]
- SOCS1 (127539192): suppressor of cytokine signaling 1 [K04694]
- SOCS2 (127539448): suppressor of cytokine signaling 2 [K04695]
- SOCS3 (127560696): suppressor of cytokine signaling 3 [K04696]
- CACNA1C (127564847): voltage-dependent L-type calcium channel subunit alpha-1C [K04850]
- CACNA1D (127550201): voltage-dependent L-type calcium channel subunit alpha-1D [K04851]
- CACNA1F (127543177): LOW QUALITY PROTEIN: voltage-dependent L-type calcium channel subunit alpha-1F [K04853]
- CACNA1S (127562742): voltage-dependent L-type calcium channel subunit alpha-1S isoform X1 [K04857]
- ITPR1 (127551451): inositol 1,4,5-trisphosphate receptor type 1 isoform X1 [K04958]
- ITPR2 (127539174): inositol 1,4,5-trisphosphate receptor type 2 [K04959]
- ITPR3 (127561144): inositol 1,4,5-trisphosphate receptor type 3 isoform X1 [K04960]
- GHR (127556894): growth hormone receptor [K05080]
- SST (127558336): somatostatin [K05237]
- GHRL (127551931): ghrelin [K05254]
- 127561367: growth hormone [K05438]
- IGF1 (127537871): insulin-like growth factor I isoform X1 [K05459]
- PTK2 (127544493): focal adhesion kinase 1 isoform X1 [K05725; EC 2.7.10.2]
- BCAR1 (127547693): breast cancer anti-estrogen resistance 1 [K05726]
- PLCB3 (127539641): 1-phosphatidylinositol 4,5-bisphosphate phosphodiesterase beta-3 isoform X1 [K05858; EC 3.1.4.11]
- PLCB4 (127548499): 1-phosphatidylinositol 4,5-bisphosphate phosphodiesterase beta-4 isoform X1 [K05858; EC 3.1.4.11]
- PLCB1 (127548500): 1-phosphatidylinositol 4,5-bisphosphate phosphodiesterase beta-1 isoform X1 [K05858; EC 3.1.4.11]
- PLCB2 (127549225): 1-phosphatidylinositol 4,5-bisphosphate phosphodiesterase beta-2 isoform X1 [K05858; EC 3.1.4.11]
- PLCG2 (127548673): 1-phosphatidylinositol 4,5-bisphosphate phosphodiesterase gamma-2 [K05859; EC 3.1.4.11]
- CREB1 (127553178): cyclic AMP-responsive element-binding protein 1 isoform X1 [K05870]
- SHC1 (127559844): SHC-transforming protein 1 [K06279]
- IRS4 (127542628): insulin receptor substrate 2 [K07187]
- IRS2 (127553464): insulin receptor substrate 2 [K07187]
- MTOR (127555875): serine/threonine-protein kinase mTOR [K07203; EC 2.7.11.1]
- 127537819: GTPase NRas-like [K07827]
- 127537860: GTPase NRas-like [K07827]
- 127538037: ras-like protein [K07827]
- 127538119: ras-like protein [K07827]
- 127538128: LOW QUALITY PROTEIN: ras-like protein [K07827]
- 127538787: ras-like protein [K07827]
- 127538953: ras-like protein [K07827]
- 127539191: ras-like protein [K07827]
- 127539349: GTPase NRas-like [K07827]
- 127539435: ras-like protein [K07827]
- 127539441: ras protein let-60-like [K07827]
- 127541495: ras-like protein [K07827]
- 127564364: ras-like protein [K07827]
- 127564665: ras-like protein [K07827]
- KRAS (127564806): GTPase KRas isoform X1 [K07827]
- 127564858: GTPase KRas-like [K07827]
- 127564890: ras-like protein [K07827]
- 127564892: GTPase NRas-like [K07827]
- 127538788: GTPase NRas-like [K07828]
- 127538790: GTPase NRas-like [K07828]
- 127538791: GTPase NRas-like [K07828]
- 127538792: GTPase NRas-like [K07828]
- 127538794: GTPase NRas-like [K07828]
- 127541494: ras-like protein [K07828]
- NRAS (127559280): GTPase NRas [K07828]
- ADCY1 (127544134): adenylate cyclase 1 [K08041; EC 4.6.1.1]
- ADCY2 (127543614): adenylate cyclase 2 [K08042; EC 4.6.1.1]
- ADCY3 (127548786): adenylate cyclase 3 [K08043; EC 4.6.1.1]
- ADCY4 (127551100): adenylate cyclase 4 [K08044; EC 4.6.1.1]
- ADCY5 (127554148): adenylate cyclase 5 [K08045; EC 4.6.1.1]
- ADCY6 (127564773): adenylate cyclase 6 [K08046; EC 4.6.1.1]
- ADCY7 (127550695): adenylate cyclase 7 [K08047; EC 4.6.1.1]
- ADCY8 (127544457): adenylate cyclase 8 [K08048; EC 4.6.1.1]
- ADCY9 (127542142): adenylate cyclase 9 [K08049; EC 4.6.1.1]
- JUNB (127544792): transcription factor JunB [K09028]
- CREB5 (127539046): cyclic AMP-responsive element-binding protein 5 isoform X1 [K09047]
- CREB3L2 (127538146): cyclic AMP-responsive element-binding protein 3-like protein 2 [K09048]
- CREB3L1 (127539809): cyclic AMP-responsive element-binding protein 3-like protein 1 [K09048]
- CREB3 (127540403): cyclic AMP-responsive element-binding protein 3 [K09048]
- CREB3L3 (127544947): cyclic AMP-responsive element-binding protein 3-like protein 3 isoform X1 [K09048]
- CREB3L4 (127559872): cyclic AMP-responsive element-binding protein 3-like protein 4 [K09048]
- ATF6B (127561098): cyclic AMP-dependent transcription factor ATF-6 beta isoform X1 [K09049]
- POU1F1 (127557103): pituitary-specific positive transcription factor 1 [K09363]
- IGFBP3 (127553634): insulin-like growth factor-binding protein 3 [K10138]
- STAT1 (127554459): signal transducer and activator of transcription 1-alpha/beta isoform X1 [K11220]
- 127560121: signal transducer and activator of transcription 5A [K11223]
- 127560124: signal transducer and activator of transcription 5B isoform X1 [K11224]
- ADCY10 (127561645): adenylate cyclase 10 [K11265; EC 4.6.1.1]
- IRS1 (127553038): insulin receptor substrate 1 [K16172]
- IGFALS (127543391): insulin-like growth factor-binding protein complex acid labile subunit [K17256]
- SHC2 (127545256): SHC-transforming protein 2 [K17447]
- SHC3 (127562429): SHC-transforming protein 3 [K17448]
- SHC4 (127551137): SHC-transforming protein 4 [K17449]
- PRKCB (127541963): protein kinase C beta type isoform X1 [K19662; EC 2.7.11.13]
- PRKCG (127556522): protein kinase C gamma type [K19663; EC 2.7.11.13]
- MRAP2 (127561962): melanocortin-2 receptor accessory protein 2 [K25968]

This pathway is Growth hormone synthesis, secretion and action - Antechinus flavipes (yellow-footed antechinus).
KEGG pathway afz04935
Class: Organismal Systems > Endocrine system
